RNA degradation - Spirosoma radiotolerans
KEGG pathway srd03018
Organism: Spirosoma radiotolerans (Prokaryotes > Bacteria > Bacteroidota > Spirosoma)
Derived from the reference map by orthology, which does not show that the pathway is active here.
Only part of this genome's gene assignments is listed here.
Class: Genetic Information Processing > Folding, sorting and degradation

The correct processing, quality control and turnover of cellular RNA molecules are critical to many aspects in the expression of genetic information. In eukaryotes, two major pathways of mRNA decay exist and both pathways are initiated by poly(A) shortening of the mRNA. In the 5' to 3' pathway, this is followed by decapping which then permits the 5' to 3' exonucleolytic degradation of transcripts. In the 3' to 5' pathway, the exosome, a large multisubunit complex, plays a key role. The exosome exists in archaeal cells, too. In bacteria, endoribonuclease E, a key enzyme involved in RNA decay and processing, organizes a protein complex called degradosome. RNase E or R interacts with the phosphate-dependent exoribonuclease polynucleotide phosphorylase, DEAD-box helicases, and additional factors in the RNA-degrading complex.

## Genes
- SD10_02465: 6-phosphofructokinase [K00850; EC 2.7.1.11]
- SD10_09340: hypothetical protein [K00937; EC 2.7.4.1]
- SD10_14345: hypothetical protein [K00937; EC 2.7.4.1]
- SD10_16905: polyphosphate kinase [K00937; EC 2.7.4.1]
- SD10_11905: polynucleotide phosphorylase [K00962; EC 2.7.7.8]
- SD10_06570: tRNA nucleotidyltransferase [K00970; EC 2.7.7.19]
- eno (SD10_00145): enolase [K01689; EC 4.2.1.11]
- SD10_03730: ATP-dependent DNA helicase RecQ [K03654; EC 5.6.2.4]
- SD10_23090: ATP-dependent DNA helicase RecQ [K03654; EC 5.6.2.4]
- SD10_27315: ATP-dependent DNA helicase RecQ [K03654; EC 5.6.2.4]
- groEL (SD10_18360): molecular chaperone GroEL [K04077; EC 5.6.1.7]
- SD10_04615: RNA helicase [K05592; EC 5.6.2.7]
- SD10_09625: DEAD/DEAH box helicase [K11927; EC 5.6.2.7]
- SD10_11255: DEAD/DEAH box helicase [K11927; EC 5.6.2.7]
- SD10_17705: RNA helicase [K11927; EC 5.6.2.7]
- SD10_17710: DEAD/DEAH box helicase [K11927; EC 5.6.2.7]
- SD10_25660: DEAD/DEAH box helicase [K11927; EC 5.6.2.7]
- SD10_24950: ribonuclease R [K12573; EC 3.1.13.1]
